PHAs Metabolism in Pseudomonas aestusnigri VGXO14
Subsystem of EMBL GEMs Pseudomonas aestusnigri VGXO14, a genome-scale metabolic model of Pseudomonas aestusnigri VGXO14. It holds 24 reactions and 5 genes.
The model file names no subsystems; reactions are grouped by the subsystem or pathway that their identifiers have in BiGG, VMH, KEGG or MetaCyc, so a group may be only a fragment of its pathway.

- (R)-3-Hydroxydecanoyl-[acyl-carrier protein] + CoA ⇌ Acyl carrier protein + (R)-Hydroxydecanoyl-CoA in the cytosol. 3 Hydroxyacyl ACPCoA Transacylase, encoded by WP_088273881.1.
- (R)-3-Hydroxydodecanoyl-[acyl-carrier protein] + CoA ⇌ Acyl carrier protein + (R)-3-Hydroxydodecanoyl-CoA in the cytosol. 3 Hydroxyacyl ACPCoA Transacylase, encoded by WP_088273881.1.
- (R)-3-Hydroxytetradecanoyl-[acyl-carrier protein] + CoA ⇌ Acyl carrier protein + (R)-3-hydroxytetradecanoyl-coa in the cytosol. 3 Hydroxyacyl ACPCoA Transacylase, encoded by WP_088273881.1.
- (R)-3-Hydroxyhexanoyl-[acyl-carrier protein] + CoA ⇌ Acyl carrier protein + (R)-Hydroxyhexanoyl-CoA in the cytosol. 3 Hydroxyacyl ACPCoA Transacylase, encoded by WP_088273881.1.
- (R)-3-Hydroxyoctanoyl-[acyl-carrier protein] + CoA ⇌ Acyl carrier protein + (R)-Hydroxyoctanoyl-CoA in the cytosol. 3 Hydroxyacyl ACPCoA Transacylase, encoded by WP_088273881.1.
- (R)-Hydroxyoctanoyl-CoA + Medium-chain length Polyhydroxyalkanoate growing. → CoA + C8:0-Medium-chain length Polyhydroxyalkanoate. in the cytosol. PHAPC80, encoded by WP_088276129.1 or WP_088276132.1.
- CoA + C8:0-Medium-chain length Polyhydroxyalkanoate. → (R)-Hydroxyoctanoyl-CoA + Medium-chain length Polyhydroxyalkanoate growing. in the cytosol. DPHAPC80, encoded by phaZ.
- 3-Oxooctanoyl-CoA + H+ + NADPH ⇌ NADP+ + (R)-Hydroxyoctanoyl-CoA in the cytosol. 3R  3 Hydroxyacyl CoANADP oxidoreductase (EC 1.1.1.36), encoded by fabG.
- (R)-Hydroxydecanoyl-CoA + Medium-chain length Polyhydroxyalkanoate growing. → CoA + C10:0-Medium-chain length Polyhydroxyalkanoate. in the cytosol. PHAPC100, encoded by WP_088276129.1 or WP_088276132.1.
- CoA + C10:0-Medium-chain length Polyhydroxyalkanoate. → (R)-Hydroxydecanoyl-CoA + Medium-chain length Polyhydroxyalkanoate growing. in the cytosol. DPHAPC100, encoded by phaZ.
- 3-Oxodecanoyl-CoA + H+ + NADPH ⇌ NADP+ + (R)-Hydroxydecanoyl-CoA in the cytosol. 3R  3 Hydroxyacyl CoANADP oxidoreductase (EC 1.1.1.36), encoded by fabG.
- (R)-3-Hydroxydodecanoyl-CoA + Medium-chain length Polyhydroxyalkanoate growing. → CoA + C12:0-Medium-chain length Polyhydroxyalkanoate. in the cytosol. PHAPC120, encoded by WP_088276129.1 or WP_088276132.1.
- CoA + C12:0-Medium-chain length Polyhydroxyalkanoate. → (R)-3-Hydroxydodecanoyl-CoA + Medium-chain length Polyhydroxyalkanoate growing. in the cytosol. DPHAPC120, encoded by phaZ.
- 3-Oxododecanoyl-CoA + H+ + NADPH ⇌ NADP+ + (R)-3-Hydroxydodecanoyl-CoA in the cytosol. R  Hydroxyacyl CoANADP oxidoreductase, encoded by fabG.
- (R)-Hydroxydodecanoyl-5-en-CoA + Medium-chain length Polyhydroxyalkanoate growing. → CoA + C12:1-Medium-chain length Polyhydroxyalkanoate. in the cytosol. PHAPC121, encoded by WP_088276129.1 or WP_088276132.1.
- CoA + C12:1-Medium-chain length Polyhydroxyalkanoate. → (R)-Hydroxydodecanoyl-5-en-CoA + Medium-chain length Polyhydroxyalkanoate growing. in the cytosol. DPHAPC121, encoded by phaZ.
- (R)-3-hydroxytetradecanoyl-coa + Medium-chain length Polyhydroxyalkanoate growing. → CoA + C14:0-Medium-chain length Polyhydroxyalkanoate. in the cytosol. PHAPC140, encoded by WP_088276129.1 or WP_088276132.1.
- CoA + C14:0-Medium-chain length Polyhydroxyalkanoate. → (R)-3-hydroxytetradecanoyl-coa + Medium-chain length Polyhydroxyalkanoate growing. in the cytosol. DPHAPC140, encoded by phaZ.
- 3-Oxotetradecanoyl-CoA + H+ + NADPH ⇌ NADP+ + (R)-3-hydroxytetradecanoyl-coa in the cytosol. 3R  3 Hydroxyacyl CoANADP oxidoreductase (EC 1.1.1.36), encoded by fabG.
- (R)-3-hydroxy-cis-myristol-7-eoyl-CoA + Medium-chain length Polyhydroxyalkanoate growing. → CoA + C14:1-Medium-chain length Polyhydroxyalkanoate. in the cytosol. PHAPC141, encoded by WP_088276129.1 or WP_088276132.1.
- CoA + C14:1-Medium-chain length Polyhydroxyalkanoate. → (R)-3-hydroxy-cis-myristol-7-eoyl-CoA + Medium-chain length Polyhydroxyalkanoate growing. in the cytosol. DPHAPC141, encoded by phaZ.
- (R)-Hydroxyhexanoyl-CoA + Medium-chain length Polyhydroxyalkanoate growing. → CoA + C6:0-Medium-chain length Polyhydroxyalkanoate in the cytosol. PHAPC60, encoded by WP_088276129.1 or WP_088276132.1.
- CoA + C6:0-Medium-chain length Polyhydroxyalkanoate → (R)-Hydroxyhexanoyl-CoA + Medium-chain length Polyhydroxyalkanoate growing. in the cytosol. DPHAPC60, encoded by phaZ.
- 3-Oxohexanoyl-CoA + H+ + NADPH ⇌ NADP+ + (R)-Hydroxyhexanoyl-CoA in the cytosol. 3R  3 Hydroxyacyl CoANADP oxidoreductase (EC 1.1.1.36), encoded by fabG.